Organism: Mesorhizobium tianshanense. Proteins placed by automatic annotation (unreviewed entries).

Sub-pathway: chorismate from D-erythrose 4-phosphate and phosphoenolpyruvate
Step 1 of 7: 3-deoxy-7-phosphoheptulonate synthase (EC 2.5.1.54). Genes: IQ26_04503 (A0A562NGQ1)
  D-erythrose 4-phosphate + phosphoenolpyruvate + H2O = 7-phospho-2-dehydro-3-deoxy-D-arabino-heptonate + phosphate [RHEA:14717]
Step 2 of 7: 3-dehydroquinate synthase (EC 4.2.3.4). Genes: aroB (IQ26_04070, A0A562NNH4)
  7-phospho-2-dehydro-3-deoxy-D-arabino-heptonate = 3-dehydroquinate + phosphate [RHEA:21968]
Step 3 of 7: 3-dehydroquinate dehydratase (EC 4.2.1.10). Genes: aroQ (IQ26_01225, A0A562P8K5), aroQ (IQ26_00834, A0A562PCE9)
  3-dehydroquinate = 3-dehydroshikimate + H2O [RHEA:21096]
Step 4 of 7: shikimate dehydrogenase (NADP(+)) (EC 1.1.1.25). Genes: aroE (IQ26_03722, A0A562NRC3), aroE (IQ26_00830, A0A562PD50)
  shikimate + NADP(+) = 3-dehydroshikimate + NADPH + H(+) [RHEA:17737]
Step 5 of 7: shikimate kinase (EC 2.7.1.71). Genes: aroK (IQ26_04071, A0A562NMY9)
  shikimate + ATP = 3-phosphoshikimate + ADP + H(+) [RHEA:13121]
Step 6 of 7: 3-phosphoshikimate 1-carboxyvinyltransferase (EC 2.5.1.19). Genes: aroA (IQ26_03179, A0A562NTE4)
  3-phosphoshikimate + phosphoenolpyruvate = 5-O-(1-carboxyvinyl)-3-phosphoshikimate + phosphate [RHEA:21256]
Step 7 of 7: chorismate synthase (EC 4.2.3.5). Genes: aroC (IQ26_01770, A0A562P5K3)
  5-O-(1-carboxyvinyl)-3-phosphoshikimate = chorismate + phosphate [RHEA:21020]

Pathway: chorismate biosynthesis (metabolic intermediate biosynthesis) in Mesorhizobium tianshanense.
